A KEGG organism pathway
Organism: Chlorocebus sabaeus (green monkey) (Eukaryotes > Animals > Mammals > Primates)
Projected from a reference pathway through KEGG orthologs, so not all of it need apply to this organism.

Interactions and regulation (reference wiring, genes placed by orthology)
* IL6 activates IL6R.
* IL6R indirectly activates STAT3.
* STAT3 induces expression of HIF1A.
* IFNG activates IFNGR1/IFNGR2.
* IFNGR1/IFNGR2 indirectly activates RELA/NFKB1.
* RELA/NFKB1 induces expression of HIF1A.
* INS/EGF/IGF1 activates INSR group (INSR, EGFR, IGF1R, ERBB2).
* INSR group indirectly activates MAP2K1/MAP2K2 and PIK3CA group (PIK3CA, PIK3CB, PIK3CD, PIK3R2, PIK3R3, PIK3R1).
* MAP2K1/MAP2K2 activates MAPK1/MAPK3.
* MAPK1/MAPK3 activates MKNK2/MKNK1.
* MAPK1/MAPK3 inhibits EIF4EBP1.
* MKNK2/MKNK1 activates EIF4E1B/EIF4E/EIF4E2.
* EIF4EBP1 inhibits EIF4E1B/EIF4E/EIF4E2.
* PIK3CA group activates AKT2/AKT3/AKT1.
* AKT2/AKT3/AKT1 indirectly activates MTOR.
* MTOR activates RPS6KB2/RPS6KB1.
* MTOR inhibits EIF4EBP1.
* RPS6KB2/RPS6KB1 activates RPS6.
* Lipopolysaccharide activates TLR4.
* TLR4 indirectly activates RELA/NFKB1.
* The complex of VHL/VHLL + RBX1 + ELOC inhibits HIF1A by ubiquitination.
* HIF1A induces expression of EGF.

Genes
* IL6 (103226390): interleukin 6 [K05405]
* IL6R (103223920): interleukin 6 receptor [K05055]
* STAT3 (103243410): signal transducer and activator of transcription 3 [K04692]
* TLR4 (103218937): toll like receptor 4 [K10160]
* IFNG (103238673): interferon gamma [K04687]
* IFNGR1 (103240303): interferon gamma receptor 1 [K05132]
* IFNGR2 (103216867): interferon gamma receptor 2 [K05133]
* RELA (103227364): RELA proto-oncogene, NF-kB subunit [K04735]
* NFKB1 (103236047): nuclear factor kappa [K02580]
* INS (103239029): insulin [K04526]
* EGF (103236114): epidermal growth factor [K04357]
* IGF1 (103238957): insulin like growth factor 1 [K05459]
* INSR (103234346): insulin receptor [K04527; EC 2.7.10.1]
* EGFR (103226055): epidermal growth factor receptor [K04361; EC 2.7.10.1]
* IGF1R (103231259): insulin like growth factor 1 receptor [K05087; EC 2.7.10.1]
* ERBB2 (103243533): erb-b2 receptor tyrosine kinase 2 [K05083; EC 2.7.10.1]
* MAP2K1 (103245451): mitogen-activated protein kinase kinase 1 [K04368; EC 2.7.12.2]
* MAP2K2 (103233717): mitogen-activated protein kinase kinase 2 [K04369; EC 2.7.12.2]
* MAPK1 (103222941): mitogen-activated protein kinase 1 [K04371; EC 2.7.11.24]
* MAPK3 (103230532): mitogen-activated protein kinase 3 [K04371; EC 2.7.11.24]
* MKNK2 (103233649): MAP kinase interacting serine/threonine kinase 2 [K04372; EC 2.7.11.1]
* MKNK1 (103224881): MAP kinase interacting serine/threonine kinase 1 [K04372; EC 2.7.11.1]
* PIK3CA (103221212): phosphatidylinositol-4,5-bisphosphate 3-kinase catalytic subunit alpha [K00922; EC 2.7.1.153]
* PIK3CB (103241599): phosphatidylinositol-4,5-bisphosphate 3-kinase catalytic subunit beta [K00922; EC 2.7.1.153]
* PIK3CD (103225637): phosphatidylinositol-4,5-bisphosphate 3-kinase catalytic subunit delta [K00922; EC 2.7.1.153]
* PIK3R2 (103234391): phosphoinositide-3-kinase regulatory subunit 2 [K02649]
* PIK3R3 (103224900): phosphoinositide-3-kinase regulatory subunit 3 [K02649]
* PIK3R1 (103222594): phosphoinositide-3-kinase regulatory subunit 1 [K02649]
* AKT2 (103234702): AKT serine/threonine kinase 2 [K04456; EC 2.7.11.1]
* AKT3 (103230869): AKT serine/threonine kinase 3 [K04456; EC 2.7.11.1]
* AKT1 (103229784): AKT serine/threonine kinase 1 [K04456; EC 2.7.11.1]
* MTOR (103225615): mechanistic target of rapamycin [K07203; EC 2.7.11.1]
* EIF4EBP1 (103215636): eukaryotic translation initiation factor 4E binding protein 1 [K07205]
* EIF4E1B (103245196): eukaryotic translation initiation factor 4E family member 1B [K03259]
* EIF4E (103236007): eukaryotic translation initiation factor 4E [K03259]
* EIF4E2 (103218088): eukaryotic translation initiation factor 4E family member 2 [K03259]
* RPS6KB2 (103218141): ribosomal protein S6 kinase B2 [K04688; EC 2.7.11.1]
* RPS6KB1 (103242820): ribosomal protein S6 kinase B1 [K04688; EC 2.7.11.1]
* RPS6 (103219399): ribosomal protein S6 [K02991]
* HIF1A (103229134): hypoxia inducible factor 1 alpha subunit [K08268]
* VHL (103227999): von Hippel-Lindau tumor suppressor [K03871]
* VHLL (103223849): von Hippel-Lindau tumor suppressor like [K03871]
* RBX1 (103223367): ring-box 1 [K03868; EC 2.3.2.32]
* ELOC (103236978): elongin [K03872]

The pathway described above: HIF-1 signaling pathway - Chlorocebus sabaeus (green monkey)
KEGG pathway csab04066
Class: Environmental Information Processing > Signal transduction
